Transport, Inner Membrane in Deinococcus actinosclerus
Subsystem of KBase model GCF_001507665.1, a genome-scale metabolic model of Deinococcus actinosclerus. It holds 23 reactions and 54 genes.
The model file names no subsystems; reactions are grouped by the subsystem or pathway that their identifiers have in BiGG, VMH, KEGG or MetaCyc, so a group may be only a fragment of its pathway.

1. Cob(1)alamin transport via ABC system, EC 3.6.3.33
   H2O [cytosol] + ATP [cytosol] + Cbl [extracellular space] → ADP [cytosol] + Phosphate [cytosol] + H+ [cytosol] + Cbl [cytosol]
   Genes: AUC44_RS03435

2. ATP phosphohydrolase (glycerol-3-phosphate-importing), EC 3.6.3.20, 7.6.2.j
   H2O [cytosol] + ATP [cytosol] + Glycerol-3-phosphate [extracellular space] → ADP [cytosol] + Phosphate [cytosol] + H+ [cytosol] + Glycerol-3-phosphate [cytosol]
   Genes: AUC44_RS02775 or AUC44_RS02765 or AUC44_RS02770

3. nonpolar-amino-acid-transporting ATPase, EC 3.6.3.22
   H2O [cytosol] + ATP [cytosol] + L-Leucine [extracellular space] → ADP [cytosol] + Phosphate [cytosol] + H+ [cytosol] + L-Leucine [cytosol]
   Genes: (AUC44_RS10490 and AUC44_RS02040 and AUC44_RS13835 and AUC44_RS05655 and AUC44_RS05170 and AUC44_RS10190) or (AUC44_RS05675 and AUC44_RS09725 and AUC44_RS13815 and AUC44_RS10470) or (AUC44_RS13825 and AUC44_RS05160 and AUC44_RS02025 and AUC44_RS10200 and AUC44_RS05665) or (AUC44_RS05165 and AUC44_RS05660 and AUC44_RS10485 and AUC44_RS13830 and AUC44_RS02045 and AUC44_RS10215) or (AUC44_RS05670 and AUC44_RS02030 and AUC44_RS10475 and AUC44_RS13820 and AUC44_RS10205 and AUC44_RS05155) or AUC44_RS10195

4. nonpolar-amino-acid-transporting ATPase, EC 3.6.3.22
   H2O [cytosol] + ATP [cytosol] + L-Methionine [extracellular space] → ADP [cytosol] + Phosphate [cytosol] + L-Methionine [cytosol] + H+ [cytosol]
   Genes: AUC44_RS11155 and AUC44_RS11150 and AUC44_RS11145

5. ethanesulfonate transport via ABC system
   H2O [cytosol] + ATP [cytosol] + ethanesulfonate [extracellular space] → ADP [cytosol] + Phosphate [cytosol] + H+ [cytosol] + ethanesulfonate [cytosol]
   Genes: AUC44_RS02835 and AUC44_RS02830 and AUC44_RS02840

6. ATP phosphohydrolase (taurine-importing), EC 3.6.3.36, 3.A.1.17.-
   H2O [cytosol] + ATP [cytosol] + Taurine [extracellular space] → ADP [cytosol] + Phosphate [cytosol] + H+ [cytosol] + Taurine [cytosol]
   Genes: AUC44_RS02835 and AUC44_RS02830 and AUC44_RS02840

7. spermidine transport via ABC system, EC 3.6.3.31
   H2O [cytosol] + ATP [cytosol] + Spermidine [extracellular space] → ADP [cytosol] + Phosphate [cytosol] + H+ [cytosol] + Spermidine [cytosol]
   Genes: AUC44_RS08875 and AUC44_RS08890 and AUC44_RS08880 and AUC44_RS08885

8. D-methionine transport via ABC system, EC 7.4.2.j
   H2O [cytosol] + ATP [cytosol] + D-Methionine [extracellular space] → ADP [cytosol] + Phosphate [cytosol] + H+ [cytosol] + D-Methionine [cytosol]
   Genes: AUC44_RS11155 and AUC44_RS11150 and AUC44_RS11145

9. putrescine transport via ABC system, EC 3.6.3.31
   H2O [cytosol] + ATP [cytosol] + Putrescine [extracellular space] → ADP [cytosol] + Phosphate [cytosol] + H+ [cytosol] + Putrescine [cytosol]
   Genes: AUC44_RS08875 and AUC44_RS08890 and AUC44_RS08880 and AUC44_RS08885

10. ATP phosphohydrolase (disaccharide-importing), EC 3.6.3.18
   H2O [cytosol] + ATP [cytosol] + Amylotriose [extracellular space] → ADP [cytosol] + Phosphate [cytosol] + H+ [cytosol] + Amylotriose [cytosol]
   Genes: AUC44_RS06360 and AUC44_RS09105 and AUC44_RS06350 and AUC44_RS09115 and AUC44_RS05880 and AUC44_RS05870 and AUC44_RS09110 and AUC44_RS06355 and AUC44_RS07915

11. Maltose-ABC transport, EC 3.6.3.18, 3.6.3.19, 3.A.1.1.-
   H2O [cytosol] + ATP [cytosol] + Maltose [extracellular space] → ADP [cytosol] + Phosphate [cytosol] + H+ [cytosol] + Maltose [cytosol]
   Genes: AUC44_RS06360 and AUC44_RS09105 and AUC44_RS06350 and AUC44_RS09115 and AUC44_RS05880 and AUC44_RS05870 and AUC44_RS09110 and AUC44_RS06355 and AUC44_RS07915

12. Isethionate transport via ABC system
   H2O [cytosol] + ATP [cytosol] + Isethionate [extracellular space] → ADP [cytosol] + Phosphate [cytosol] + H+ [cytosol] + Isethionate [cytosol]
   Genes: AUC44_RS02835 and AUC44_RS02830 and AUC44_RS02840

13. butanesulfonate transport via ABC system
   H2O [cytosol] + ATP [cytosol] + butanesulfonate [extracellular space] → ADP [cytosol] + Phosphate [cytosol] + H+ [cytosol] + butanesulfonate [cytosol]
   Genes: AUC44_RS02835 and AUC44_RS02830 and AUC44_RS02840

14. Glycine betaine transport via ABC system, EC 3.A.1.12.-
   H2O [cytosol] + ATP [cytosol] + BET [extracellular space] → ADP [cytosol] + Phosphate [cytosol] + H+ [cytosol] + BET [cytosol]
   Genes: AUC44_RS00115

15. nonpolar-amino-acid-transporting ATPase, EC 3.6.3.22
   H2O [cytosol] + ATP [cytosol] + L-Proline [extracellular space] → ADP [cytosol] + Phosphate [cytosol] + H+ [cytosol] + L-Proline [cytosol]
   Genes: AUC44_RS00115

16. manganese transport in via proton symport, EC 2.A.55.-.-
   Mn2+ [extracellular space] + H+ [extracellular space] → Mn2+ [cytosol] + H+ [cytosol]
   Genes: AUC44_RS09215

17. sulfoacetate transport via ABC system
   H2O [cytosol] + ATP [cytosol] + Sulfoacetate [extracellular space] → ADP [cytosol] + Phosphate [cytosol] + H+ [cytosol] + Sulfoacetate [cytosol]
   Genes: AUC44_RS02835 and AUC44_RS02830 and AUC44_RS02840

18. maltohexaose transport via ABC system
   H2O [cytosol] + ATP [cytosol] + Maltohexaose [extracellular space] → ADP [cytosol] + Phosphate [cytosol] + H+ [cytosol] + Maltohexaose [cytosol]
   Genes: (AUC44_RS06355 and AUC44_RS09110) or (AUC44_RS06360 and AUC44_RS05870 and AUC44_RS09105) or (AUC44_RS05880 and AUC44_RS09115 and AUC44_RS06350 and AUC44_RS07915)

19. nonpolar-amino-acid-transporting ATPase, EC 3.6.3.22
   H2O [cytosol] + ATP [cytosol] + L-Isoleucine [extracellular space] → ADP [cytosol] + Phosphate [cytosol] + H+ [cytosol] + L-Isoleucine [cytosol]
   Genes: (AUC44_RS10490 and AUC44_RS02040 and AUC44_RS13835 and AUC44_RS05655 and AUC44_RS05170 and AUC44_RS10190) or (AUC44_RS13815 and AUC44_RS09725 and AUC44_RS05675 and AUC44_RS10470) or (AUC44_RS13825 and AUC44_RS05160 and AUC44_RS02025 and AUC44_RS10200 and AUC44_RS05665) or (AUC44_RS05165 and AUC44_RS05660 and AUC44_RS10485 and AUC44_RS13830 and AUC44_RS02045 and AUC44_RS10215) or (AUC44_RS02030 and AUC44_RS05670 and AUC44_RS10475 and AUC44_RS13820 and AUC44_RS10205 and AUC44_RS05155)

20. methanesulfonate transport via ABC system
   H2O [cytosol] + ATP [cytosol] + methanesulfonate [extracellular space] → ADP [cytosol] + Phosphate [cytosol] + H+ [cytosol] + methanesulfonate [cytosol]
   Genes: AUC44_RS02835 and AUC44_RS02830 and AUC44_RS02840

21. nonpolar-amino-acid-transporting ATPase, EC 3.6.3.22
   H2O [cytosol] + ATP [cytosol] + L-Valine [extracellular space] → ADP [cytosol] + Phosphate [cytosol] + H+ [cytosol] + L-Valine [cytosol]
   Genes: (AUC44_RS10490 and AUC44_RS02040 and AUC44_RS13835 and AUC44_RS05655 and AUC44_RS05170 and AUC44_RS10190) or (AUC44_RS05675 and AUC44_RS09725 and AUC44_RS13815 and AUC44_RS10470) or (AUC44_RS13825 and AUC44_RS05160 and AUC44_RS02025 and AUC44_RS10200 and AUC44_RS05665) or (AUC44_RS05165 and AUC44_RS05660 and AUC44_RS10485 and AUC44_RS13830 and AUC44_RS02045 and AUC44_RS10215) or (AUC44_RS02030 and AUC44_RS10475 and AUC44_RS13820 and AUC44_RS05670 and AUC44_RS10205 and AUC44_RS05155)

22. thiamine transport via ABC system, EC 7.6.2.p
   H2O [cytosol] + ATP [cytosol] + Thiamin [extracellular space] → ADP [cytosol] + Phosphate [cytosol] + H+ [cytosol] + Thiamin [cytosol]
   Genes: AUC44_RS05070

23. D-glucose transport via PEP:Pyr PTS
   D-Glucose [extracellular space] + Phosphoenolpyruvate [cytosol] → Pyruvate [cytosol] + D-glucose-6-phosphate [cytosol]